Organism: Brassica oleracea
Source: MapMan bin assignment (PLAZA 5.0)

Genes assigned to this bin (5):
BolC4t26449H, BolC5t29453H, BolC6t37186H, BolC8t48874H, BolC8t52504H

MapMan bin: Protein homeostasis > ubiquitin-proteasome system > ubiquitin-fold protein conjugation > SUMO conjugation (sumoylation) > SUMO chain-forming-ligase E4 enzyme (PIAL)
Identifier: 19.2.2.2.5
Parent bin: Protein homeostasis > ubiquitin-proteasome system > ubiquitin-fold protein conjugation > SUMO conjugation (sumoylation)
